Fatty acid biosynthesis in Nocardioides psychrotolerans

Class: Lipid metabolism. Proteins placed by automatic annotation (unreviewed entries).

Member: beta-ketoacyl-[acyl-carrier-protein] synthase III (EC 2.3.1.180). Genes: fabH (SAMN05216561_11974, A0A1I3P3X4)
  malonyl-[ACP] + acetyl-CoA + H(+) = 3-oxobutanoyl-[ACP] + CO2 + CoA [RHEA:12080]
Member: beta-ketoacyl-[acyl-carrier-protein] synthase I (EC 2.3.1.41); beta-ketoacyl-[acyl-carrier-protein] synthase II (EC 2.3.1.179). Genes: SAMN05216561_11976 (A0A1I3P3Q2)
  a fatty acyl-[ACP] + malonyl-[ACP] + H(+) = a 3-oxoacyl-[ACP] + holo-[ACP] + CO2 [RHEA:22836]
  (9Z)-hexadecenoyl-[ACP] + malonyl-[ACP] + H(+) = 3-oxo-(11Z)-octadecenoyl-[ACP] + holo-[ACP] + CO2 [RHEA:55040]
Other members. Genes: acpP (SAMN05216561_11975, A0A1I3P3X1)
